Organism: Carpinus fangiana. Proteins placed by automatic annotation (unreviewed entries).

Member: trehalose-phosphatase (EC 3.1.3.12). Genes: FH972_002683 (A0A5N6QFZ3), FH972_003810 (A0A5N6QLK9), FH972_008187 (A0A5N6R0P0), FH972_012772 (A0A5N6R816), FH972_013619 (A0A5N6R9W7), FH972_016375 (A0A5N6RFP6)
  alpha,alpha-trehalose 6-phosphate + H2O = alpha,alpha-trehalose + phosphate [RHEA:23420]

Pathway: trehalose biosynthesis (glycan biosynthesis) in Carpinus fangiana.
